Redox homeostasis > glutathione-based redox regulation > glutathione S-transferase activities > class zeta glutathione S-transferase
Utricularia gibba, MapMan bin assignment (PLAZA 5.0)

Identifier: 10.3.3.1
Parent bin: Redox homeostasis > glutathione-based redox regulation > glutathione S-transferase activities

Genes assigned to this bin (1):
- unitig_8.g3612
